A KEGG organism pathway
Organism: Corynebacterium testudinoris (Prokaryotes > Bacteria > Actinomycetota > Corynebacterium)
Genes are placed on KEGG's reference pathway by orthology. The organism may not use every step.

## Genes
ddl (CTEST_05870): D-alanine--D-alanine ligase [K01921; EC 6.3.2.4]
alr (CTEST_02400): alanine racemase [K01775; EC 5.1.1.1]
murF (CTEST_08945): UDP-N-acetylmuramoyl-tripeptide--D-alanyl-D-alanine ligase [K01929; EC 6.3.2.10]
mraY (CTEST_08940): Phospho-N-acetylmuramoyl-pentapeptide-transferase [K01000; EC 2.7.8.13]
murG (CTEST_08925): UDP-N-acetylglucosamine-N-acetylmuramyl-(pentapeptide) pyrophosphoryl-undecaprenol N-acetylglucosamine transferase [K02563; EC 2.4.1.227]

This pathway is Vancomycin resistance - Corynebacterium testudinoris.
KEGG pathway cted01502
Class: Human Diseases > Drug resistance: antimicrobial

Vancomycin (VCM) is a glycopeptide antibiotic agent that inhibits the synthesis of peptidolgycan in the production of bacterial cell walls. It is active in most Gram-positive bacteria and acts by binding to the D-Ala-D-Ala C-terminus of pentapeptide, thus blocking the addition of subunits to the peptidoglycan backbone. The resistance to VCM was first described among enterococci in the late 1980s in Europe. Subsequently, vancomycin-resistant enteococci (VRE) have been observed in many countries. The genes encoding resistance are carried on plasmids that can tranfer themselves from cell to cell and on tranponsons that can jump from plamids to the chromosome. Up to now, at least six resistance operon types are characterized, namely VanA, VanB, VanC, VanD, VanE and VanG. The VanA and VanB operons are detected on plasmids or in the chromosome, whereas the rest are found in the chromosome. In addition, Streptomyces, which is non-pathogenic, non-glycopeptide-producing actinomycete, also shows high-level resistance to VCM. In Streptomyces, novel genes (vanK and vanJ) are characterized with no counterparts found in the resistance clusters of pathogenic bacteria. The expression of vancomycin resistance pathway is induced by the VanS-VanR two component system, and D-Ala-D-Lac or D-Ala-D-Ser dipsipeptides are formed in place of D-Ala-D-Ala dipeptide. Thus, VCM cannot bind to pentadepsipeptide[D-Lac] or pentadepsipeptide[D-Ser]. The D-Ala-D-Lac variation shows high levels of resistance to VCM, especially in VanA type, wheras the D-Ala-D-Ser variation shows low levels of resistance. The modified pepidoglycan can interact with cross-linking enzymes (PBPs), thus cell wall is successfully formed.
